Organism: Amycolatopsis echigonensis. Proteins placed by automatic annotation (unreviewed entries).

Sub-pathway: sn-glycerol 3-phosphate from glycerol
Step 1 of 1: glycerol kinase (EC 2.7.1.30). Genes: glpK (ATK30_2670, A0A2N3WDF9)
  glycerol + ATP = sn-glycerol 3-phosphate + ADP + H(+) [RHEA:21644]

Pathway: glycerol degradation via glycerol kinase pathway (polyol metabolism) in Amycolatopsis echigonensis.
